A KEGG organism pathway
Organism: Brucella melitensis bv. 1 16M (Prokaryotes > Bacteria > Alphaproteobacteria > Brucella)
Genes are placed on KEGG's reference pathway by orthology. The organism may not use every step.

[Genes]
BMEI0215: (di)nucleoside polyphosphate hydrolase [K08311; EC 3.6.1.-]
BMEI1057: ribonuclease e / zinc metalloprotease [K08300; EC 3.1.26.12]
BMEI0851: enolase [K01689; EC 4.2.1.11]
BMEI1961: polyribonucleotide nucleotidyltransferase [K00962; EC 2.7.7.8]
BMEI0934: ATP-dependent RNA helicase rhle [K11927; EC 5.6.2.7]
BMEII0665: ribonuclease r [K12573; EC 3.1.13.1]
BMEI1824: ATP-dependent RNA helicase dead [K05592; EC 5.6.2.7]
BMEI0003: transcription termination factor rho [K03628]
BMEI1143: metal dependent hydrolase [K12574; EC 3.1.-.-]
BMEI2002: dnak protein [K04043]
BMEII1048: 60 kDa chaperonin groel [K04077; EC 5.6.1.7]
BMEI0872: hfq protein [K03666]
BMEI1205: polyphosphate kinase [K00937; EC 2.7.4.1]
BMEI1625: udp-galactose-lipid carrier transferase [K22468; EC 2.7.4.34]

The pathway described above: RNA degradation - Brucella melitensis bv. 1 16M
KEGG pathway bme03018
Class: Genetic Information Processing > Folding, sorting and degradation
